Fatty acid beta-oxidation in Peribacillus glennii

Class: Lipid metabolism. Proteins placed by automatic annotation (unreviewed entries).

Member: 3-hydroxyacyl-CoA dehydrogenase (EC 1.1.1.35). Genes: D0466_10135 (A0A372LCX2)
  a (3S)-3-hydroxyacyl-CoA + NAD(+) = a 3-oxoacyl-CoA + NADH + H(+) [RHEA:22432]
